DTTP biosynthesis in Blautia pseudococcoides

Class: Pyrimidine metabolism. Proteins placed by automatic annotation (unreviewed entries).

Member: thymidylate synthase (EC 2.1.1.45). Genes: thyA (A4V09_14795, A0A1C7IDJ7)
  dUMP + (6R)-5,10-methylene-5,6,7,8-tetrahydrofolate = 7,8-dihydrofolate + dTMP [RHEA:12104]
